Organism: Arabidopsis thaliana
Source: MapMan bin assignment (MapMan store resource 532)

Genes assigned to this bin (1):
- NRPC2 (nuclear RNA polymerase C2)

MapMan bin: RNA biosynthesis > DNA-dependent RNA polymerase complexes > RNA polymerase III complex > subunit NRPC2
Identifier: 15.1.3.2
Parent bin: RNA biosynthesis > DNA-dependent RNA polymerase complexes > RNA polymerase III complex
